Organism: Homo sapiens

Predicted complexes listed under this subunit:
1. KDSR, [this subunit] [hu.MAP]
2. PROSER2, [this subunit], SLC25A43 [hu.MAP2]
3. PHF1, PROSER2, [this subunit], SLC25A43 [hu.MAP2]

Subunit: RDH13